Organism: Salmonella enterica subsp. enterica serovar Typhimurium str. 14028S. Proteins placed by automatic annotation (unreviewed entries).

Member: 3-deoxy-manno-octulosonate-8-phosphatase (EC 3.1.3.45). Genes: yrbI (STM14_4004, A0A0F6B7A3)
  3-deoxy-alpha-D-manno-2-octulosonate-8-phosphate + H2O = 3-deoxy-alpha-D-manno-oct-2-ulosonate + phosphate [RHEA:11500]
Member: 3-deoxy-8-phosphooctulonate synthase (EC 2.5.1.55). Genes: kdsA (STM14_2142, A0A0F6B267)
  D-arabinose 5-phosphate + phosphoenolpyruvate + H2O = 3-deoxy-alpha-D-manno-2-octulosonate-8-phosphate + phosphate [RHEA:14053]
Member: 3-deoxy-manno-octulosonate cytidylyltransferase (EC 2.7.7.38). Genes: kdsB (STM14_1117, A0A0F6AZD7)
  3-deoxy-alpha-D-manno-oct-2-ulosonate + CTP = CMP-3-deoxy-beta-D-manno-octulosonate + diphosphate [RHEA:23448]
Member: UDP-4-amino-4-deoxy-L-arabinose formyltransferase (EC 2.1.2.13); UDP-glucuronic acid oxidase (UDP-4-keto-hexauronic acid decarboxylating) (EC 1.1.1.305). Genes: yfbG (STM14_2837, A0A0F6B436)
  UDP-4-amino-4-deoxy-beta-L-arabinose + (6R)-10-formyltetrahydrofolate = UDP-4-deoxy-4-formamido-beta-L-arabinose + (6S)-5,6,7,8-tetrahydrofolate + H(+) [RHEA:24706]
  UDP-alpha-D-glucuronate + NAD(+) = UDP-beta-L-threo-pentopyranos-4-ulose + CO2 + NADH [RHEA:24702]
Member: UDP-4-amino-4-deoxy-L-arabinose aminotransferase (EC 2.6.1.87). Genes: yfbE (STM14_2835, A0A0F6B434)
  UDP-4-amino-4-deoxy-beta-L-arabinose + 2-oxoglutarate = UDP-beta-L-threo-pentopyranos-4-ulose + L-glutamate [RHEA:24710]
Member: undecaprenyl-phosphate 4-deoxy-4-formamido-L-arabinose transferase (EC 2.4.2.53). Genes: pmrF (STM14_2836, A0A0F6B435)
  UDP-4-deoxy-4-formamido-beta-L-arabinose + di-trans,octa-cis-undecaprenyl phosphate = 4-deoxy-4-formamido-alpha-L-arabinopyranosyl di-trans,octa-cis-undecaprenyl phosphate + UDP [RHEA:27722]
Member: 4-deoxy-4-formamido-L-arabinose-phosphoundecaprenol deformylase (EC 3.5.1.n3). Genes: arnD (STM14_2838, A0A0F6B437)
  4-deoxy-4-formamido-alpha-L-arabinopyranosyl di-trans,octa-cis-undecaprenyl phosphate + H2O = 4-amino-4-deoxy-alpha-L-arabinopyranosyl di-trans,octa-cis-undecaprenyl phosphate + formate [RHEA:27734]
Member: Kdo2-lipid IVA acyltransferase (EC 2.3.1.241). Genes: htrB (STM14_1323, A0A0F6AZY7)
  an alpha-Kdo-(2->4)-alpha-Kdo-(2->6)-lipid IVA + a fatty acyl-[ACP] = an alpha-Kdo-(2->4)-alpha-Kdo-(2->6)-(acyl)-lipid IVA + holo-[ACP] [RHEA:69396]
Member: acyl-Kdo2-lipid IVA acyltransferase (EC 2.3.1.243). Genes: msbB (STM14_2297, A0A0F6B2L6)
  an alpha-Kdo-(2->4)-alpha-Kdo-(2->6)-(acyl)-lipid IVA + a fatty acyl-[ACP] = an alpha-Kdo-(2->4)-alpha-Kdo-(2->6)-lipid A + holo-[ACP] [RHEA:69400]
Member: Kdo2-lipid IVA palmitoleoyltransferase (EC 2.3.1.242). Genes: ddg (STM14_2953, A0A0F6B4F0)
  an alpha-Kdo-(2->4)-alpha-Kdo-(2->6)-lipid IVA + a fatty acyl-[ACP] = an acyl-alpha-Kdo-(2->4)-alpha-Kdo-(2->6)-lipid IVA + holo-[ACP] [RHEA:74287]
Member: Kdo2-lipid A phosphotransferase (EC 2.7.4.29). Genes: yeiU (STM14_2735, A0A0F6B3T7)
  an alpha-Kdo-(2->4)-alpha-Kdo-(2->6)-lipid A + di-trans,octa-cis-undecaprenyl diphosphate = an alpha-D-Kdo-(2->4)-alpha-D-Kdo-(2->6)-lipid A 1-diphosphate + di-trans,octa-cis-undecaprenyl phosphate [RHEA:74291]
Other members. Genes: arnE (STM14_2840, A0A0F6B439), arnF (STM14_2841, A0A0F6B440)

Pathway: lipopolysaccharide biosynthesis (bacterial outer membrane biogenesis) in Salmonella enterica subsp. enterica serovar Typhimurium str. 14028S.
